Lagging Strand Synthesis

Organism: Sus scrofa
Source: Reactome R-SSC-69186

Inferred computationally, by protein orthology, from the curated human pathway; names of forms and residue numbers follow that pathway's proteins.

Parent pathway: DNA strand elongation
Sub-pathways:
- Polymerase switching (followed by: Processive synthesis on the lagging strand)
- Processive synthesis on the lagging strand

Evidence (PubMed): 9081985

Participating genes (sub-pathways included) (20): DNA2, FEN1, LIG1, PCNA, POLA1, POLA2, POLD1, POLD2, POLD3, POLD4, PRIM1, PRIM2, RFC1, RFC2, RFC3, RFC4, RFC5, RPA1, RPA2, RPA3